L-lysine biosynthesis via DAP pathway in Streptococcus peroris ATCC 700780

Class: Amino-acid biosynthesis. Proteins placed by automatic annotation (unreviewed entries).

Sub-pathway: (S)-tetrahydrodipicolinate from L-aspartate
Step 1 of 4: aspartate kinase (EC 2.7.2.4). Genes: lysC (HMPREF9180_0302, E8K9Z7)
  L-aspartate + ATP = 4-phospho-L-aspartate + ADP [RHEA:23776]
Step 2 of 4: aspartate-semialdehyde dehydrogenase (EC 1.2.1.11). Genes: asd (HMPREF9180_0885, E8KBN0)
  L-aspartate 4-semialdehyde + phosphate + NADP(+) = 4-phospho-L-aspartate + NADPH + H(+) [RHEA:24284]
Step 3 of 4: 4-hydroxy-tetrahydrodipicolinate synthase (EC 4.3.3.7). Genes: dapA (HMPREF9180_0884, E8KBM9)
  L-aspartate 4-semialdehyde + pyruvate = (2S,4S)-4-hydroxy-2,3,4,5-tetrahydrodipicolinate + H2O + H(+) [RHEA:34171]
Step 4 of 4: 4-hydroxy-tetrahydrodipicolinate reductase (EC 1.17.1.8). Genes: dapB (HMPREF9180_0439, E8KAD4)
  (S)-2,3,4,5-tetrahydrodipicolinate + NAD(+) + H2O = (2S,4S)-4-hydroxy-2,3,4,5-tetrahydrodipicolinate + NADH + H(+) [RHEA:35323]
  (S)-2,3,4,5-tetrahydrodipicolinate + NADP(+) + H2O = (2S,4S)-4-hydroxy-2,3,4,5-tetrahydrodipicolinate + NADPH + H(+) [RHEA:35331]

Sub-pathway: LL-2,6-diaminopimelate from (S)-tetrahydrodipicolinate (acetylase route)
Step 1 of 3: tetrahydrodipicolinate N-acetyltransferase (EC 2.3.1.89). Genes: dapD (HMPREF9180_1430, E8KD75)
  (S)-2,3,4,5-tetrahydrodipicolinate + acetyl-CoA + H2O = L-2-acetamido-6-oxoheptanedioate + CoA [RHEA:13085]
Step 3 of 3: N-acetyldiaminopimelate deacetylase (EC 3.5.1.47). Genes: hipO (HMPREF9180_1429, E8KD74)
  N-acetyl-(2S,6S)-2,6-diaminopimelate + H2O = (2S,6S)-2,6-diaminopimelate + acetate [RHEA:20405]
